L-tryptophan biosynthesis in Phaeobacter italicus

Class: Amino-acid biosynthesis. Proteins placed by automatic annotation (unreviewed entries).

Sub-pathway: L-tryptophan from chorismate
Step 1 of 5: anthranilate synthase (EC 4.1.3.27). Genes: trpE (NIT7321_00227, A0A0H5CXR2)
  chorismate + L-glutamine = anthranilate + pyruvate + L-glutamate + H(+) [RHEA:21732]
Step 2 of 5: anthranilate phosphoribosyltransferase (EC 2.4.2.18). Genes: trpD (NIT7321_00224, A0A0H5DD11)
  N-(5-phospho-beta-D-ribosyl)anthranilate + diphosphate = 5-phospho-alpha-D-ribose 1-diphosphate + anthranilate [RHEA:11768]
Step 3 of 5: phosphoribosylanthranilate isomerase (EC 5.3.1.24). Genes: trpF (NIT7321_01205, A0A0H5CZP8)
  N-(5-phospho-beta-D-ribosyl)anthranilate = 1-(2-carboxyphenylamino)-1-deoxy-D-ribulose 5-phosphate [RHEA:21540]
Step 4 of 5: indole-3-glycerol-phosphate synthase (EC 4.1.1.48). Genes: trpC (NIT7321_00222, A0A0H5CXQ5)
  1-(2-carboxyphenylamino)-1-deoxy-D-ribulose 5-phosphate + H(+) = (1S,2R)-1-C-(indol-3-yl)glycerol 3-phosphate + CO2 + H2O [RHEA:23476]
Step 5 of 5: tryptophan synthase (EC 4.2.1.20). Genes: trpA (NIT7321_01212, A0A0H5D0U2), trpB (NIT7321_01206, A0A0H5DFH6)
  (1S,2R)-1-C-(indol-3-yl)glycerol 3-phosphate + L-serine = D-glyceraldehyde 3-phosphate + L-tryptophan + H2O [RHEA:10532]
